Organism: Arabidopsis thaliana
Source: MapMan bin assignment (PLAZA 5.0)

Genes assigned to this bin (1):
- MLH3 (MUTL protein homolog 3)

MapMan bin: Cell cycle organisation > mitosis and meiosis > meiotic recombination > meiotic crossover > class I interference-sensitive crossover pathway > double Holliday junction resolving protein (MLH3)
Identifier: 13.3.5.5.1.6
Parent bin: Cell cycle organisation > mitosis and meiosis > meiotic recombination > meiotic crossover > class I interference-sensitive crossover pathway
